One subsystem of Gut microbiome atlas model msp_0226, a genome-scale metabolic model of Desulfovibrionaceae bacterium CIM:MAG 900 (metagenomic species pangenome msp_0226): 31 reactions.
The model file names no subsystems; reactions are grouped by the subsystem or pathway that their identifiers have in BiGG, VMH, KEGG or MetaCyc, so a group may be only a fragment of its pathway.

1. serine O-acetyltransferase, EC 2.3.1.30
   Acetyl-CoA + L-Serine -> CoA + O-Acetyl-L-serine  (cytosol)

2. O3-Acetyl-L-serine acetate-lyase (adding hydrogen sulfide), EC 2.5.1.47, 2.5.1.65, 4.2.99.8
   H2S + O-Acetyl-L-serine -> Acetate + H+ + L-Cysteine  (cytosol)

3. L-Cysteine L-homocysteine-lyase (deaminating), EC 4.1.99.1, 4.4.1.1, 4.4.1.8
   H2O + L-Cysteine -> NH3 + Pyruvate + H2S  (cytosol)

4. L-Cystine Lysteine-lyase (deaminating), EC 4.4.1.1, 4.4.1.8
   H2O + L-Cystine <-> NH3 + Pyruvate + Thiocysteine  (cytosol)

5. 3-sulfolactate bisulfite-lyase, EC 4.4.1.24
   3-Sulfolactate <-> Pyruvate + Sulfite  (cytosol)

6. O-Acetyl-L-homoserine acetate-lyase (adding methanethiol), EC 2.5.1.49, 4.2.99.8, 4.2.99.10
   H2S + O-Acetyl-L-homoserine -> Acetate + H+ + Homocysteine  (cytosol)

7. S-Adenosyl-L-homocysteine hydrolase, EC 3.3.1.1
   Adenosine + Homocysteine -> H2O + S-Adenosyl-homocysteine  (cytosol)

8. S-Adenosyl-L-homocysteine homocysteinylribohydrolase, EC 3.2.2.9
   H2O + S-Adenosyl-homocysteine <-> Adenine + S-Ribosylhomocysteine  (cytosol)

9. Methylthioadenosine methylthioribohydrolase, EC 3.2.2.16, 3.2.2.9
   H2O + 5-Methylthioadenosine <-> Adenine + 5-Methylthio-D-ribose  (cytosol)

10. 5'-Methylthioadenosine:orthophosphate, EC 2.4.2.28
   Phosphate + H+ + 5-Methylthioadenosine <-> Adenine + methylthioribose-1-phosphate  (cytosol)

11. 5-Methylthio-5-deoxy-D-ribose-1-phosphate ketol-isomerase, EC 5.3.1.23
   methylthioribose-1-phosphate <-> methylthioribulose-1-phosphate  (cytosol)

12. S-Methyl-5-thio-D-ribulose-1-phosphate hydro-lyase, EC 4.2.1.109
   methylthioribulose-1-phosphate -> H2O + 2,3-diketo5-methylthio-1-phosphopentane  (cytosol)

13. S-Adenosyl-L-methionine:L-homocysteine S-methyltransferase, EC 2.1.1.10
   S-Adenosyl-L-methionine + Homocysteine -> S-Adenosyl-homocysteine + L-Methionine + H+  (cytosol)

14. ATP:L-methione S-adenosyltransferase, EC 2.5.1.6
   H2O + ATP + L-Methionine <-> Phosphate + PPi + S-Adenosyl-L-methionine  (cytosol)

15. S-Adenosyl-L-methionine carboxy-lyase, EC 4.1.1.50
   S-Adenosyl-L-methionine + H+ -> CO2 + S-Adenosylmethioninamine  (cytosol)

16. S-Adenosylmethioninamine:putrescine 3-aminopropyltransferase, EC 2.5.1.16
   Putrescine + S-Adenosylmethioninamine -> H+ + 5-Methylthioadenosine + Spermidine  (cytosol)

17. S-Adenosyl-L-methionine:DNA (cytosine-5-)-methyltransferase, EC 2.1.1.37
   S-Adenosyl-L-methionine + DNA cytosine -> S-Adenosyl-homocysteine + H+ + DNA 5-methylcytosine  (cytosol)

18. 2-keto-4-methylthiobutyrate transamination, EC 2.6.1.5, 2.6.1.57
   L-Glutamate + 4-methylthio 2-oxobutyrate <-> 2-Oxoglutarate + L-Methionine  (cytosol)

19. L-Cysteine:2-oxoglutarate aminotransferase, EC 2.6.1.3, 2.6.1.1
   2-Oxoglutarate + L-Cysteine <-> L-Glutamate + Mercaptopyruvate  (cytosol)

20. L-Cysteate:2-oxoglutarate aminotransferase, EC 2.6.1.1
   2-Oxoglutarate + L-Cysteate <-> L-Glutamate + 3-Sulfopyruvate  (cytosol)

21. 3-Sulfino-L-alanine:2-oxoglutarate aminotransferase, EC 2.6.1.1
   L-Glutamate + 3-Sulfinopyruvate -> 2-Oxoglutarate + 3-Sulfinoalanine  (cytosol)

22. (R)-2-Hydroxyacid:NAD+ oxidoreductase, EC 1.1.1.272
   NADH + H+ + 3-Sulfopyruvate -> NAD + (S)-3-Sulfolactate  (cytosol)

23. (R)-2-hydroxyacid:NAD+ oxidoreductase, EC 1.1.1.272
   NADH + H+ + 3-Sulfopyruvate -> NAD + (2R)-3-Sulfolactate  (cytosol)

24. (R)-2-hydroxyacid:NADP+ oxidoreductase, EC 1.1.1.272
   NADP + (2R)-3-Sulfolactate <-> NADPH + H+ + 3-Sulfopyruvate  (cytosol)

25. 5-Methyltetrahydrofolate:L-homocysteine S-methyltransferase, EC 2.1.1.13, 2.1.1.14
   5-Methyltetrahydrofolate + Homocysteine -> L-Methionine + Tetrahydrofolate  (cytosol)

26. L-Serine hydro-lyase (deaminating), EC 4.3.1.17
   L-Serine <-> H2O + Dehydroalanine  (cytosol)

27. Acetyl-CoA:L-homoserine O-acetyltransferase, EC 2.3.1.31
   Acetyl-CoA + L-Homoserine -> CoA + O-Acetyl-L-homoserine  (cytosol)

28. O-Acetyl-L-homoserine acetate-lyase (adding methanethiol), EC 2.5.1.49
   H2S2O3 + O-Acetyl-L-homoserine + trdrd -> Acetate + Sulfite + Homocysteine + trdox  (cytosol)

29. Succinyl-CoA:L-homoserine O-succinyltransferase, EC 2.3.1.46
   Succinyl-CoA + L-Homoserine -> CoA + O-Succinyl-L-homoserine  (cytosol)

30. D-Cysteine sulfide-lyase (deaminating), EC 4.4.1.15
   H2O + D-Cysteine -> NH3 + Pyruvate + H2S  (cytosol)

31. L-methionine:oxidized-thioredoxin S-oxidoreductase, EC 1.8.4.13, 1.8.4.14
   L-Methionine S-oxide + trdrd -> H2O + L-Methionine + trdox  (cytosol)

Subsystem: Cysteine and methionine metabolism